L-glutamate biosynthesis via GLT pathway in Aspergillus luchuensis

Class: Amino-acid biosynthesis. Proteins placed by automatic annotation (unreviewed entries).

Sub-pathway: L-glutamate from 2-oxoglutarate and L-glutamine (NAD(+) route)
Step 1 of 1: glutamate synthase (NADH) (EC 1.4.1.14). Genes: GLT1 (AKAW2_11294S, A0A146F1W4)
  2 L-glutamate + NAD(+) = L-glutamine + 2-oxoglutarate + NADH + H(+) [RHEA:13753]
